Organism: Luteimonas chenhongjianii. Proteins placed by automatic annotation (unreviewed entries).

Member: glycine hydroxymethyltransferase (EC 2.1.2.1). Genes: glyA (CNR27_05165, A0A290XCP9)
  (6R)-5,10-methylene-5,6,7,8-tetrahydrofolate + glycine + H2O = (6S)-5,6,7,8-tetrahydrofolate + L-serine [RHEA:15481]
Member: methylenetetrahydrofolate reductase (NADH) (EC 1.5.1.54); methylenetetrahydrofolate reductase [NAD(P)H] (EC 1.5.1.20). Genes: metF (CNR27_13820, A0A290XGV5)
  (6S)-5-methyl-5,6,7,8-tetrahydrofolate + NAD(+) = (6R)-5,10-methylene-5,6,7,8-tetrahydrofolate + NADH + H(+) [RHEA:19821]
Member: methylenetetrahydrofolate dehydrogenase (NADP(+)) (EC 1.5.1.5); methenyltetrahydrofolate cyclohydrolase (EC 3.5.4.9). Genes: folD (CNR27_10440, A0A290XF72)
  (6R)-5,10-methylene-5,6,7,8-tetrahydrofolate + NADP(+) = (6R)-5,10-methenyltetrahydrofolate + NADPH [RHEA:22812]
  (6R)-5,10-methenyltetrahydrofolate + H2O = (6R)-10-formyltetrahydrofolate + H(+) [RHEA:23700]

Pathway: tetrahydrofolate interconversion (one-carbon metabolism) in Luteimonas chenhongjianii.
